Organism: Ceratophyllum demersum
Source: MapMan bin assignment (PLAZA 5.0)

Genes assigned to this bin (1):
- CDE12G0606

MapMan bin: Nucleotide metabolism > pyrimidines > catabolism > pseudouridine catabolic pathway > pseudouridine monophosphate glycosylase (PUMY)
Identifier: 6.2.4.7.2
Parent bin: Nucleotide metabolism > pyrimidines > catabolism > pseudouridine catabolic pathway
